Solute transport > primary active transport > V-type ATPase complex > peripheral V1 subcomplex > subunit G
Solanum tuberosum, MapMan bin assignment (Mercator4 v7, UniTato)

Identifier: 24.1.1.2.7
Parent bin: Solute transport > primary active transport > V-type ATPase complex > peripheral V1 subcomplex

Genes assigned to this bin (3):
- Soltu.DM.04G018610
- Soltu.DM.02G017610
- Soltu.DM.05G026720
